Pathway: Novobiocin biosynthesis - Candidatus Planktophila lacus
KEGG pathway plan00401
Organism: Candidatus Planktophila lacus (Prokaryotes > Bacteria > Actinomycetota > Planktophila)
Derived from the reference map by orthology, which does not show that the pathway is active here.
Class: Metabolism > Biosynthesis of other secondary metabolites

[Reactions]
  L-Tyrosine <=> 3-(4-Hydroxyphenyl)pyruvate. L-Tyrosine + 2-Oxoglutarate <=> 3-(4-Hydroxyphenyl)pyruvate + L-Glutamate (R00734, EC 2.6.1.1, 2.6.1.9). Catalysed by aspartate aminotransferase: A1s21148_06180; histidinol-phosphate aminotransferase: A1s21148_03045.
  Prephenate => 3-(4-Hydroxyphenyl)pyruvate. Prephenate + NAD+ <=> 3-(4-Hydroxyphenyl)pyruvate + CO2 + NADH + H+ (R01728, EC 1.3.1.12). Catalysed by prephenate dehydrogenase: A1s21148_03485.
